A KEGG organism pathway
Organism: Guillardia theta (Eukaryotes > Protists > other Eukaryota > Cryptomonads)
Derived from the reference map by orthology, which does not show that the pathway is active here.

Interactions and regulation (reference wiring, genes placed by orthology)
Key: -> activation, -| inhibition, => induced expression, =| repressed expression, --- binding, -+- dissociation, ..> indirect effect, -/- lost interaction, ... state change.
GUITHDRAFT_70928 [ACTR2] group (GUITHDRAFT_70928 [ACTR2], GUITHDRAFT_109620 [ACTR3], GUITHDRAFT_70882 [ARPC5], GUITHDRAFT_152062 [ARPC4], GUITHDRAFT_154523 [ARPC3], GUITHDRAFT_159843 [ARPC1A_B], GUITHDRAFT_115817 [ARPC2]) -> GUITHDRAFT_166560 [ACTB_G1]

Genes
GUITHDRAFT_98731: hypothetical protein [K04392]
GUITHDRAFT_70928: hypothetical protein [K17260]
GUITHDRAFT_109620: hypothetical protein [K18584]
GUITHDRAFT_159843: hypothetical protein [K05757]
GUITHDRAFT_115817: hypothetical protein [K05758]
GUITHDRAFT_154523: hypothetical protein [K05756]
GUITHDRAFT_152062: hypothetical protein [K05755]
GUITHDRAFT_70882: hypothetical protein [K05754]
GUITHDRAFT_166560: hypothetical protein [K05692]
GUITHDRAFT_80175: hypothetical protein [K16938]
CHC (GUITHDRAFT_159828): clathrin heavy chain [K04646]
GUITHDRAFT_150603: hypothetical protein [K13728]

This pathway is Bacterial invasion of epithelial cells - Guillardia theta.
KEGG pathway gtt05100
Class: Human Diseases > Infectious disease: bacterial

Many pathogenic bacteria can invade phagocytic and non-phagocytic cells and colonize them intracellularly, then become disseminated to other cells. Invasive bacteria induce their own uptake by non-phagocytic host cells (e.g. epithelial cells) using two mechanisms referred to as zipper model and trigger model. Listeria, Staphylococcus, Streptococcus, and Yersinia are examples of bacteria that enter using the zipper model. These bacteria express proteins on their surfaces that interact with cellular receptors, initiating signalling cascades that result in close apposition of the cellular membrane around the entering bacteria. Shigella and Salmonella are the examples of bacteria entering cells using the trigger model. These bacteria use type III secretion systems to inject protein effectors that interact with the actin cytoskeleton.
